MapMan bin: Phytohormone action > gibberellin > biosynthesis > ent-kaurenoic acid oxidase
Species: Chenopodium quinoa
Database: MapMan bin assignment (PLAZA 5.0)
Identifier: 11.6.1.4
Parent bin: Phytohormone action > gibberellin > biosynthesis

Genes assigned to this bin (2):
- LOC110692482 (ent-kaurene oxidase, chloroplastic-like)
- LOC110727365 (ent-kaurene oxidase, chloroplastic-like)
